A KEGG organism pathway
Organism: Paraburkholderia terricola (Prokaryotes > Bacteria > Betaproteobacteria > Paraburkholderia)
Genes are placed on KEGG's reference pathway by orthology. The organism may not use every step.
Only part of this genome's gene assignments is listed here.

[Reactions]
* UDP-glucose <=> UDP-glucuronate. UDP-glucose + H2O + 2 NAD+ <=> UDP-glucuronate + 2 NADH + 2 H+ (R00286, EC 1.1.1.22). Catalysed by UDPglucose 6-dehydrogenase: CUJ90_08585, CUJ90_13610.
* D-Glucuronate <=> L-Gulonate. L-Gulonate + NADP+ <=> D-Glucuronate + NADPH + H+ (R01481, EC 1.1.1.2). Catalysed by alcohol dehydrogenase (NADP+): CUJ90_31655.
* Xylitol <=> D-Xylulose. Xylitol + NAD+ <=> D-Xylulose + NADH + H+ (R01896, EC 1.1.1.9). Catalysed by D-xylulose reductase: CUJ90_21540.
* D-Xylulose <=> D-Xylulose 5-phosphate. ATP + D-Xylulose <=> ADP + D-Xylulose 5-phosphate (R01639, EC 2.7.1.17). Catalysed by xylulokinase: xylB (CUJ90_14770), CUJ90_14840.
* Pectate => Digalacturonate. Pectate + H2O <=> Digalacturonate + Pectate (R02360, EC 3.2.1.15). Catalysed by polygalacturonase: CUJ90_29680.
* D-Glucose 1-phosphate => UDP-glucose. UTP + D-Glucose 1-phosphate <=> Diphosphate + UDP-glucose (R00289, EC 2.7.7.9). Catalysed by UTP--glucose-1-phosphate uridylyltransferase: galU (CUJ90_08665), galU (CUJ90_12600), galU (CUJ90_23070).
* D-Fructuronate <=> D-Mannonate. D-Mannonate + NAD+ <=> D-Fructuronate + NADH + H+ (R02454, EC 1.1.1.57). Catalysed by fructuronate reductase: CUJ90_27200.
* D-Mannonate <=> 2-Dehydro-3-deoxy-D-gluconate. D-Mannonate <=> 2-Dehydro-3-deoxy-D-gluconate + H2O (R05606, EC 4.2.1.8). Catalysed by mannonate dehydratase: CUJ90_27205.
* D-Tagaturonate => D-Altronate. D-Altronate + NAD+ <=> D-Tagaturonate + NADH + H+ (R02555, EC 1.1.1.58). Catalysed by tagaturonate reductase: CUJ90_12290.
* D-Altronate => 2-Dehydro-3-deoxy-D-gluconate. D-Altronate <=> 2-Dehydro-3-deoxy-D-gluconate + H2O (R01540, EC 4.2.1.7). Catalysed by altronate dehydratase small subunit: CUJ90_24030; altronate dehydratase large subunit: CUJ90_24035.
* 3-Dehydro-L-gulonate <=> (4R,5S)-4,5,6-Trihydroxy-2,3-dioxohexanoate. 3-Dehydro-L-gulonate + NAD+ <=> (4R,5S)-4,5,6-Trihydroxy-2,3-dioxohexanoate + NADH + H+ (R02637, EC 1.1.1.130). Catalysed by 3-dehydro-L-gulonate 2-dehydrogenase: CUJ90_31490.
* 3-Dehydro-L-gulonate <=> (4R,5S)-4,5,6-Trihydroxy-2,3-dioxohexanoate. 3-Dehydro-L-gulonate + NADP+ <=> (4R,5S)-4,5,6-Trihydroxy-2,3-dioxohexanoate + NADPH + H+ (R02639, EC 1.1.1.130). Catalysed by 3-dehydro-L-gulonate 2-dehydrogenase: CUJ90_31490.
* D-Xylose => D-Xylonolactone. D-Xylose + NAD+ <=> D-Xylonolactone + NADH + H+ (R01429, EC 1.1.1.175). Catalysed by D-xylose 1-dehydrogenase: CUJ90_15580.
* 2,5-Dioxopentanoate => 2-Oxoglutarate. 2,5-Dioxopentanoate + NADP+ + H2O <=> 2-Oxoglutarate + NADPH + H+ (R00264, EC 1.2.1.26). Catalysed by 2,5-dioxopentanoate dehydrogenase: CUJ90_18820, CUJ90_25770.
* D-Xylose <=> D-Xylulose (R01432, EC 5.3.1.5). Catalysed by xylose isomerase: xylA (CUJ90_24815).
* Pectate => D-Galacturonate. Pectate + H2O <=> D-Galacturonate + Pectate (R01982, EC 3.2.1.15). Catalysed by polygalacturonase: CUJ90_29680.
* Pectate => 4-(4-Deoxy-alpha-D-gluc-4-enuronosyl)-D-galacturonate. Pectate <=> 4-(4-Deoxy-alpha-D-gluc-4-enuronosyl)-D-galacturonate + Pectate (R02361, EC 4.2.2.2). Catalysed by pectate lyase: CUJ90_25605.
* 5-Dehydro-4-deoxy-D-glucuronate <=> (4S)-4,6-Dihydroxy-2,5-dioxohexanoate (R04383, EC 5.3.1.17). Catalysed by 4-deoxy-L-threo-5-hexosulose-uronate ketol-isomerase: CUJ90_09365.
* 2-Dehydro-3-deoxy-D-gluconate <=> (4S)-4,6-Dihydroxy-2,5-dioxohexanoate. 2-Dehydro-3-deoxy-D-gluconate + NAD+ <=> (4S)-4,6-Dihydroxy-2,5-dioxohexanoate + NADH + H+ (R01542, EC 1.1.1.127). Catalysed by 2-dehydro-3-deoxy-D-gluconate 5-dehydrogenase: kduD (CUJ90_09370).
* D-Ribulose 5-phosphate <=> D-Xylulose 5-phosphate (R01529, EC 5.1.3.1). Catalysed by ribulose-phosphate 3-epimerase: CUJ90_16030, rpe (CUJ90_28025).
* D-Ribulose <=> D-Ribulose 5-phosphate. ATP + D-Ribulose <=> ADP + D-Ribulose 5-phosphate (R01526, EC 2.7.1.16). Catalysed by ribulokinase: CUJ90_14735.
* L-Ribulose <=> L-Ribulose 5-phosphate. ATP + L-Ribulose <=> ADP + L-Ribulose 5-phosphate (R02439, EC 2.7.1.16). Catalysed by ribulokinase: CUJ90_14735.
* D-Arabitol <=> D-Xylulose. D-Arabitol + NAD+ <=> D-Xylulose + NADH + H+ (R05604, EC 1.1.1.11). Catalysed by D-arabinitol 4-dehydrogenase: CUJ90_14765.

The pathway described above: Pentose and glucuronate interconversions - Paraburkholderia terricola
KEGG pathway pts00040
Class: Metabolism > Carbohydrate metabolism
